# Protein modification > phosphorylation > protein serine/threonine phosphatase superfamily > PPP Fe-Zn-dependent phosphatase families > PP2A-class  phosphatase complexes > catalytic component C

Organism: Musa acuminata
Source: MapMan bin assignment (PLAZA 5.0)

Genes assigned to this bin (9):
Ma00_g03700, Ma01_g05320, Ma02_g14290, Ma03_g21250, Ma04_g28770, Ma04_g35150, Ma07_g25380, Ma08_g20050, Ma09_g10680

Identifier: 18.4.25.1.2.5
Parent bin: Protein modification > phosphorylation > protein serine/threonine phosphatase superfamily > PPP Fe-Zn-dependent phosphatase families > PP2A-class  phosphatase complexes
